L-tryptophan biosynthesis in Paraperlucidibaca baekdonensis

Class: Amino-acid biosynthesis. Proteins placed by automatic annotation (unreviewed entries).

Sub-pathway: L-tryptophan from chorismate
Step 1 of 5: anthranilate synthase (EC 4.1.3.27). Genes: trpE (DFR26_0560, A0A3E0H9J3)
  chorismate + L-glutamine = anthranilate + pyruvate + L-glutamate + H(+) [RHEA:21732]
Step 2 of 5: anthranilate phosphoribosyltransferase (EC 2.4.2.18). Genes: trpD (DFR26_0562, A0A3E0H9I0)
  N-(5-phospho-beta-D-ribosyl)anthranilate + diphosphate = 5-phospho-alpha-D-ribose 1-diphosphate + anthranilate [RHEA:11768]
Step 3 of 5: phosphoribosylanthranilate isomerase (EC 5.3.1.24). Genes: trpF (DFR26_1797, A0A3E0H325)
  N-(5-phospho-beta-D-ribosyl)anthranilate = 1-(2-carboxyphenylamino)-1-deoxy-D-ribulose 5-phosphate [RHEA:21540]
Step 4 of 5: indole-3-glycerol-phosphate synthase (EC 4.1.1.48). Genes: trpC (DFR26_0563, A0A3E0HAV4)
  1-(2-carboxyphenylamino)-1-deoxy-D-ribulose 5-phosphate + H(+) = (1S,2R)-1-C-(indol-3-yl)glycerol 3-phosphate + CO2 + H2O [RHEA:23476]
Step 5 of 5: tryptophan synthase (EC 4.2.1.20). Genes: trpB (DFR26_1798, A0A3E0H1D0), trpA (DFR26_1799, A0A3E0H358)
  (1S,2R)-1-C-(indol-3-yl)glycerol 3-phosphate + L-serine = D-glyceraldehyde 3-phosphate + L-tryptophan + H2O [RHEA:10532]
